Thiamine diphosphate biosynthesis in Propionispira arboris

Class: Cofactor biosynthesis. Proteins placed by automatic annotation (unreviewed entries).

Sub-pathway: 4-methyl-5-(2-phosphoethyl)-thiazole from 5-(2-hydroxyethyl)-4-methylthiazole
Step 1 of 1: hydroxyethylthiazole kinase (EC 2.7.1.50). Genes: thiM (SAMN05660742_11387, A0A1H7API2)
  5-(2-hydroxyethyl)-4-methylthiazole + ATP = 4-methyl-5-(2-phosphooxyethyl)-thiazole + ADP + H(+) [RHEA:24212]

Sub-pathway: thiamine phosphate from 4-amino-2-methyl-5-diphosphomethylpyrimidine and 4-methyl-5-(2-phosphoethyl)-thiazole
Step 1 of 1: thiamine phosphate synthase (EC 2.5.1.3). Genes: thiE (SAMN05660742_11214, A0A1H7A907)
  2-[(2R,5Z)-2-carboxy-4-methylthiazol-5(2H)-ylidene]ethyl phosphate + 4-amino-2-methyl-5-(diphosphooxymethyl)pyrimidine + 2 H(+) = thiamine phosphate + CO2 + diphosphate [RHEA:47844]
  4-methyl-5-(2-phosphooxyethyl)-thiazole + 4-amino-2-methyl-5-(diphosphooxymethyl)pyrimidine + H(+) = thiamine phosphate + diphosphate [RHEA:22328]
  2-(2-carboxy-4-methylthiazol-5-yl)ethyl phosphate + 4-amino-2-methyl-5-(diphosphooxymethyl)pyrimidine + 2 H(+) = thiamine phosphate + CO2 + diphosphate [RHEA:47848]

Not placed at a step:
Member: phosphomethylpyrimidine synthase (EC 4.1.99.17). Genes: thiC (SAMN05660742_11463, A0A1H7AZ52)
  5-amino-1-(5-phospho-beta-D-ribosyl)imidazole + S-adenosyl-L-methionine = 4-amino-2-methyl-5-(phosphooxymethyl)pyrimidine + CO + 5'-deoxyadenosine + formate + L-methionine + 3 H(+) [RHEA:24840]
Member: thiazole synthase (EC 2.8.1.10). Genes: thiG (SAMN05660742_11211, A0A1H7AJJ9)
  [ThiS sulfur-carrier protein]-C-terminal-Gly-aminoethanethioate + 2-iminoacetate + 1-deoxy-D-xylulose 5-phosphate = [ThiS sulfur-carrier protein]-C-terminal Gly-Gly + 2-[(2R,5Z)-2-carboxy-4-methylthiazol-5(2H)-ylidene]ethyl phosphate + 2 H2O + H(+) [RHEA:26297]
